Chorismate biosynthesis in Volucribacter psittacicida

Class: Metabolic intermediate biosynthesis. Proteins placed by automatic annotation (unreviewed entries).

Sub-pathway: chorismate from D-erythrose 4-phosphate and phosphoenolpyruvate
Step 1 of 7: 3-deoxy-7-phosphoheptulonate synthase (EC 2.5.1.54). Genes: EV694_0604 (A0A4R1G2U9), EV694_0378 (A0A4R1GBU2)
  D-erythrose 4-phosphate + phosphoenolpyruvate + H2O = 7-phospho-2-dehydro-3-deoxy-D-arabino-heptonate + phosphate [RHEA:14717]
Step 2 of 7: 3-dehydroquinate synthase (EC 4.2.3.4). Genes: aroB (EV694_2118, A0A4R1FQU4)
  7-phospho-2-dehydro-3-deoxy-D-arabino-heptonate = 3-dehydroquinate + phosphate [RHEA:21968]
Step 3 of 7: 3-dehydroquinate dehydratase (EC 4.2.1.10). Genes: aroQ (EV694_0680, A0A4R1FX37)
  3-dehydroquinate = 3-dehydroshikimate + H2O [RHEA:21096]
Step 4 of 7: shikimate dehydrogenase (NADP(+)) (EC 1.1.1.25). Genes: aroE (EV694_1394, A0A4R1G5G6)
  shikimate + NADP(+) = 3-dehydroshikimate + NADPH + H(+) [RHEA:17737]
Step 5 of 7: shikimate kinase (EC 2.7.1.71). Genes: aroK (EV694_2119, A0A4R1FMU7)
  shikimate + ATP = 3-phosphoshikimate + ADP + H(+) [RHEA:13121]
Step 6 of 7: 3-phosphoshikimate 1-carboxyvinyltransferase (EC 2.5.1.19). Genes: aroA (EV694_2052, A0A4R1FR59)
  3-phosphoshikimate + phosphoenolpyruvate = 5-O-(1-carboxyvinyl)-3-phosphoshikimate + phosphate [RHEA:21256]
Step 7 of 7: chorismate synthase (EC 4.2.3.5). Genes: aroC (EV694_1636, A0A4R1FMV2)
  5-O-(1-carboxyvinyl)-3-phosphoshikimate = chorismate + phosphate [RHEA:21020]
